# Two-component system - Pyrofollis japonicus
KEGG pathway pare02020
Organism: Pyrofollis japonicus (Prokaryotes > Archaea > Thermoproteota > Pyrofollis)
Projected from a reference pathway through KEGG orthologs, so not all of it need apply to this organism.
Class: Environmental Information Processing > Signal transduction

[Genes]
pstS (PYJP_05350): phosphate ABC transporter substrate-binding protein PstS [K02040]
PYJP_17740: NADP-dependent malic enzyme [K00027; EC 1.1.1.38]
glnA (PYJP_09180): type I glutamate--ammonia ligase [K01915; EC 6.3.1.2]
PYJP_01110: thiolase domain-containing protein [K00626; EC 2.3.1.9]
PYJP_17940: hyaluronate lyase [K06282; EC 1.12.99.6]
PYJP_17920: nickel-dependent hydrogenase large subunit [K06281; EC 1.12.99.6]
